Organism: Empedobacter falsenii 1681-1, genome GCF_013488205.1 (Bacteroidota); 2 of 6 orthologous groups of one pathway present.

- PckA, Phosphoenolpyruvate carboxykinase, ATP-dependent (COG1866; EC 4.1.1.49): FH779_RS17265 (WP_180905570.1, 523 aa)
  oxaloacetate + ATP = phosphoenolpyruvate + ADP + CO2
- Fbp, Fructose-1,6-bisphosphatase (COG0158; EC 3.1.3.11): FH779_RS00580 (WP_125349922.1, 338 aa)
  beta-D-fructose 1,6-bisphosphate + H2O = beta-D-fructose 6-phosphate + phosphate
Not found in this genome: PpsA (COG0574), PckG (COG1274), FbpC (COG3855), SuhB (COG0483)

Pathway or system: Gluconeogenesis.
